Heme O biosynthesis in Mangrovicoccus algicola

Class: Porphyrin-containing compound metabolism. Proteins placed by automatic annotation (unreviewed entries).

Sub-pathway: heme O from protoheme
Step 1 of 1: heme o synthase (EC 2.5.1.141). Genes: ctaB (ICN82_06160, A0A8J6YQP1)
  heme b + (2E,6E)-farnesyl diphosphate + H2O = Fe(II)-heme o + diphosphate [RHEA:28070]
